One subsystem of EMBL GEMs Traorella massiliensis Marseille P3110, a genome-scale metabolic model of Traorella massiliensis Marseille P3110: 54 reactions and 40 genes.
The model file names no subsystems; reactions are grouped by the subsystem or pathway that their identifiers have in BiGG, VMH, KEGG or MetaCyc, so a group may be only a fragment of its pathway.

1. 4-amino-4-deoxychorismate synthase, EC 2.6.1.85
   Chorismate + L-Glutamine → 4-amino-4-deoxychorismate + L-Glutamate  (cytosol)

2. 4-aminobenzoate synthase, EC 4.1.3.38
   4-amino-4-deoxychorismate → 4-Aminobenzoate + H+ + Pyruvate  (cytosol)
   Genes: WP_071442853.1

3. 1-deoxy-D-xylulose 5-phosphate synthase, EC 2.2.1.7
   Glyceraldehyde 3-phosphate + H+ + Pyruvate → CO2 + 1-deoxy-D-xylulose 5-phosphate  (cytosol)
   Genes: WP_071442724.1

4. 1-deoxy-D-xylulose reductoisomerase, EC 1.1.1.267
   1-deoxy-D-xylulose 5-phosphate + H+ + Nicotinamide adenine dinucleotide phosphate - reduced → 2-C-methyl-D-erythritol 4-phosphate + Nicotinamide adenine dinucleotide phosphate  (cytosol)
   Genes: WP_071442436.1

5. 2-C-methyl-D-erythritol 4-phosphate cytidylyltransferase, EC 2.7.7.60
   2-C-methyl-D-erythritol 4-phosphate + CTP + H+ → 4-(cytidine 5'-diphospho)-2-C-methyl-D-erythritol + Diphosphate  (cytosol)
   Genes: WP_071440811.1

6. 4-(cytidine 5'-diphospho)-2-C-methyl-D-erythritol kinase, EC 2.7.1.148
   4-(cytidine 5'-diphospho)-2-C-methyl-D-erythritol + ATP → 2-phospho-4-(cytidine 5'-diphospho)-2-C-methyl-D-erythritol + ADP + H+  (cytosol)
   Genes: WP_071440936.1

7. 2-C-methyl-D-erythritol 2,4-cyclodiphosphate synthase, EC 4.6.1.12
   2-phospho-4-(cytidine 5'-diphospho)-2-C-methyl-D-erythritol → 2-C-methyl-D-erythritol 2,4-cyclodiphosphate + CMP  (cytosol)
   Genes: WP_071441119.1

8. 2C-methyl-D-erythritol 2,4 cyclodiphosphate dehydratase
   2-C-methyl-D-erythritol 2,4-cyclodiphosphate + Nicotinamide adenine dinucleotide - reduced → 1-hydroxy-2-methyl-2-(E)-butenyl 4-diphosphate + H2O + Nicotinamide adenine dinucleotide  (cytosol)
   Genes: WP_071442752.1

9. 1-hydroxy-2-methyl-2-(E)-butenyl 4-diphosphate reductase (dmpp), EC 1.17.1.2
   H+ + 1-hydroxy-2-methyl-2-(E)-butenyl 4-diphosphate + Nicotinamide adenine dinucleotide - reduced → Dimethylallyl diphosphate + H2O + Nicotinamide adenine dinucleotide  (cytosol)
   Genes: WP_071442592.1 or WP_071442755.1

10. Dimethylallyltranstransferase, EC 2.5.1.1
   Dimethylallyl diphosphate + Isopentenyl diphosphate → Geranyl diphosphate + Diphosphate  (cytosol)
   Genes: WP_071442723.1

11. Geranyltranstransferase, EC 2.5.1.10
   Geranyl diphosphate + Isopentenyl diphosphate → Farnesyl diphosphate + Diphosphate  (cytosol)
   Genes: WP_071442723.1

12. Octaprenyl pyrophosphate synthase, EC 2.5.1.90
   Farnesyl diphosphate + 5 Isopentenyl diphosphate → All-trans-Octaprenyl diphosphate + 5 Diphosphate  (cytosol)

13. 1,4-dihydroxy-2-naphthoate octaprenyltransferase
   1,4-Dihydroxy-2-naphthoate + All-trans-Octaprenyl diphosphate → 2-Demethylmenaquinone 8 + CO2 + H+ + Diphosphate  (cytosol)

14. S-adenosylmethione:2-demethylmenaquinone methyltransferase
   2-Demethylmenaquinone 8 + S-Adenosyl-L-methionine → S-Adenosyl-L-homocysteine + H+ + Menaquinone 8  (cytosol)

15. 1-hydroxy-2-methyl-2-(E)-butenyl 4-diphosphate reductase (ipdp), EC 1.17.1.2
   H+ + 1-hydroxy-2-methyl-2-(E)-butenyl 4-diphosphate + Nicotinamide adenine dinucleotide - reduced → H2O + Isopentenyl diphosphate + Nicotinamide adenine dinucleotide  (cytosol)
   Genes: WP_071442592.1 or WP_071442755.1

16. Dihydrofolate synthase, EC 6.3.2.17
   ATP + Dihydropteroate + L-Glutamate → ADP + 7,8-Dihydrofolate + H+ + Phosphate  (cytosol)
   Genes: WP_083383152.1

17. Dihydrofolate reductase, EC 1.5.1.3
   7,8-Dihydrofolate + H+ + Nicotinamide adenine dinucleotide phosphate - reduced ⇌ Nicotinamide adenine dinucleotide phosphate + 5,6,7,8-Tetrahydrofolate  (cytosol)
   Genes: WP_002322211.1 or WP_083383277.1

18. Aspartate 1-decarboxylase, EC 4.1.1.15
   L-Aspartate + H+ → Beta-Alanine + CO2  (cytosol)
   Genes: WP_071441847.1

19. Biotin synthase, EC 2.8.1.6
   Dethiobiotin + 2 Sulfur ⇌ Biotin + Hydrogen sulfide  (cytosol)

20. GTP cyclohydrolase I, EC 3.5.4.16
   GTP + H2O → 2-Amino-4-hydroxy-6-(erythro-1,2,3-trihydroxypropyl)dihydropteridine triphosphate + Formate + H+  (cytosol)

21. Dihydroneopterin triphosphate pyrophosphatase, EC 3.6.1.67
   2-Amino-4-hydroxy-6-(erythro-1,2,3-trihydroxypropyl)dihydropteridine triphosphate + H2O → Dihydroneopterin monophosphate + H+ + Diphosphate  (cytosol)
   Genes: WP_071440717.1 or WP_071441008.1

22. Dihydroneopterin monophosphate dephosphorylase, EC 3.6.1.-
   Dihydroneopterin monophosphate + H2O → Dihydroneopterin + Phosphate  (cytosol)
   Genes: WP_071440717.1 or WP_071440813.1

23. GTP diphosphokinase, EC 2.7.6.5
   ATP + GTP → AMP + Guanosine 3'-diphosphate 5'-triphosphate + H+  (cytosol)
   Genes: WP_071440718.1 or WP_071442713.1

24. Guanosine-5'-triphosphate,3'-diphosphate diphosphatase, EC 3.6.1.40
   Guanosine 3'-diphosphate 5'-triphosphate + H2O → H+ + Phosphate + Guanosine 3',5'-bis(diphosphate)  (cytosol)
   Genes: WP_071441686.1

25. Guanosine-3',5'-bis(diphosphate) 3'-diphosphatase, EC 3.1.7.2
   H2O + Guanosine 3',5'-bis(diphosphate) → GDP + Diphosphate  (cytosol)

26. NAD diphosphatase, EC 3.6.1.9
   H2O + Nicotinamide adenine dinucleotide → AMP + 2 H+ + NMN  (cytosol)
   Genes: WP_071441200.1 or WP_071442116.1

27. Nicotinamide-nucleotide adenylyltransferase, EC 2.7.7.18
   ATP + H+ + NMN → Nicotinamide adenine dinucleotide + Diphosphate  (cytosol)
   Genes: WP_071441676.1

28. NAD kinase, EC 2.7.1.23
   ATP + Nicotinamide adenine dinucleotide → ADP + H+ + Nicotinamide adenine dinucleotide phosphate  (cytosol)
   Genes: WP_071441017.1

29. NADP phosphatase, EC 3.1.3.-
   H2O + Nicotinamide adenine dinucleotide phosphate → Nicotinamide adenine dinucleotide + Phosphate  (cytosol)

30. Nicotinamidase, EC 3.5.1.19
   H2O + Nicotinamide → Nicotinate + Ammonium  (cytosol)

31. Naphthoate synthase, EC 4.1.3.36
   O-Succinylbenzoyl-CoA → Coenzyme A + 1,4-Dihydroxy-2-naphthoate  (cytosol)

32. Pantothenate kinase, EC 2.7.1.33
   ATP + (R)-Pantothenate → D-4'-Phosphopantothenate + ADP + H+  (cytosol)
   Genes: WP_071441559.1 or WP_071442852.1

33. Phosphopantothenate-cysteine ligase, EC 6.3.2.5
   D-4'-Phosphopantothenate + CTP + L-Cysteine → N-((R)-4-Phosphopantothenoyl)-L-cysteine + CMP + H+ + Diphosphate  (cytosol)
   Genes: WP_071441560.1

34. Phosphopantothenoylcysteine decarboxylase, EC 4.1.1.36
   N-((R)-4-Phosphopantothenoyl)-L-cysteine + H+ → CO2 + Pantetheine 4'-phosphate  (cytosol)
   Genes: WP_071441560.1

35. Pantetheine-phosphate adenylyltransferase, EC 2.7.7.3
   ATP + H+ + Pantetheine 4'-phosphate → Dephospho-CoA + Diphosphate  (cytosol)
   Genes: WP_083383282.1

36. Dephospho-CoA kinase, EC 2.7.1.24
   ATP + Dephospho-CoA → ADP + Coenzyme A + H+  (cytosol)
   Genes: WP_083383191.1

37. Riboflavin kinase, EC 2.7.1.26
   ATP + Riboflavin → ADP + FMN + H+  (cytosol)
   Genes: WP_083383266.1

38. FMN adenylyltransferase, EC 2.7.7.2
   ATP + FMN + H+ → Flavin adenine dinucleotide oxidized + Diphosphate  (cytosol)
   Genes: WP_083383266.1

39. FMN reductase, EC 1.5.1.42
   FMN + H+ + Nicotinamide adenine dinucleotide - reduced → Reduced FMN + Nicotinamide adenine dinucleotide  (cytosol)
   Genes: WP_071442002.1

40. Thiamine kinase, EC 2.7.1.89
   ATP + Thiamin → ADP + H+ + Thiamin monophosphate  (cytosol)

41. Thiamine-phosphate kinase, EC 2.7.4.16
   ATP + Thiamin monophosphate → ADP + Thiamine diphosphate  (cytosol)

42. 4-Hydroxy-L-threonine kinase, EC 2.7.1
   4-Hydroxy-L-threonine + ATP → ADP + H+ + O-Phospho-4-hydroxy-L-threonine  (cytosol)

43. 4-Hydroxy-L-threonine synthase, EC 4.2.3.1
   H2O + O-Phospho-4-hydroxy-L-threonine → 4-Hydroxy-L-threonine + Phosphate  (cytosol)
   Genes: WP_071441050.1

44. 5'-deoxyadenosine nuclosidase
   5'-Deoxyadenosine + H2O → 5'-deoxyribose + Adenine  (cytosol)

45. Biotin synthase
   [2Fe-2S] iron-sulfur cluster + S-Adenosyl-L-methionine + Dethiobiotin → [2Fe-1S] desulfurated iron-sulfur cluster + Biotin + 5'-Deoxyadenosine + H+ + L-Methionine  (cytosol)

46. ISC [2Fe-2S] regeneration
   [2Fe-1S] desulfurated iron-sulfur cluster + IscS with bound sulfur + IscU scaffold protein → 4 H+ + IscS sulfur acceptor protein + IscU with bound [2Fe-2S] cluster  (cytosol)
   Genes: WP_071441532.1 and WP_071442601.1

47. ISC Cysteine desulfuration
   L-Cysteine + IscS sulfur acceptor protein → L-Alanine + IscS with bound sulfur  (cytosol)
   Genes: WP_071442601.1

48. ISC [2Fe-2S] Transfer
   4 H+ + IscU with bound [2Fe-2S] cluster → [2Fe-2S] iron-sulfur cluster + IscU scaffold protein  (cytosol)

49. Hypothetical enyme, EC 3.1.3.74
   H2O + Pyridoxamine 5'-phosphate → Phosphate + Pyridoxamine  (cytosol)
   Genes: WP_071441439.1

50. Pyridoxamine kinase, EC 2.7.1.35
   ATP + Pyridoxamine → ADP + H+ + Pyridoxamine 5'-phosphate  (cytosol)
   Genes: WP_071442523.1

51. Pyridoxine 5-phosphate phosphatase, EC 3.1.3.74
   H2O + Pyridoxine 5'-phosphate → Phosphate + Pyridoxine  (cytosol)
   Genes: WP_071441263.1 or WP_071441439.1 or WP_083383196.1

52. Pyridoxine kinase, EC 2.7.1.35
   ATP + Pyridoxine → ADP + H+ + Pyridoxine 5'-phosphate  (cytosol)
   Genes: WP_071442523.1

53. Pyridoxal kinase, EC 2.7.1.35
   ATP + Pyridoxal → ADP + H+ + Pyridoxal 5'-phosphate  (cytosol)
   Genes: WP_071442523.1

54. Pyridoxal 5-phosphate phosphatase, EC 3.1.3.74
   H2O + Pyridoxal 5'-phosphate → Phosphate + Pyridoxal  (cytosol)
   Genes: WP_071440876.1 or WP_071441263.1 or WP_071441439.1 or WP_071442516.1 or WP_083383196.1

Genes: WP_071441050.1, WP_071442853.1, WP_071441847.1, WP_071440936.1, WP_002322211.1, WP_083383277.1, WP_083383152.1, WP_071442723.1, WP_071442592.1, WP_071442755.1, WP_071440717.1, WP_071440813.1, WP_071441008.1, WP_083383191.1, WP_071442436.1, WP_071442724.1, WP_083383266.1, WP_071442002.1, WP_071441686.1, WP_071440718.1, WP_071442713.1, WP_071441439.1, WP_071441532.1, WP_071442601.1, WP_071442752.1, WP_071441119.1, WP_071440811.1, WP_071441200.1, WP_071442116.1, WP_071441017.1, WP_071441676.1, WP_071441263.1, WP_083383196.1, WP_071441559.1, WP_071442852.1, WP_071441560.1, WP_083383282.1, WP_071442523.1, WP_071440876.1, WP_071442516.1

Subsystem: Cofactor and Prosthetic Group Biosynthesis